Biotin biosynthesis in Daejeonella rubra

Class: Cofactor biosynthesis. Proteins placed by automatic annotation (unreviewed entries).

Sub-pathway: 7,8-diaminononanoate from 8-amino-7-oxononanoate (SAM route)
Step 1 of 1: adenosylmethionine--8-amino-7-oxononanoate transaminase (EC 2.6.1.62). Genes: bioA (SAMN05421813_101223, A0A1G9M590)
  (8S)-8-amino-7-oxononanoate + S-adenosyl-L-methionine = S-adenosyl-4-methylsulfanyl-2-oxobutanoate + (7R,8S)-7,8-diammoniononanoate [RHEA:16861]

Sub-pathway: biotin from 7,8-diaminononanoate
Step 1 of 2: dethiobiotin synthase (EC 6.3.3.3). Genes: bioD (SAMN05421813_101247, A0A1G9M5R1)
  (7R,8S)-7,8-diammoniononanoate + CO2 + ATP = (4R,5S)-dethiobiotin + ADP + phosphate + 3 H(+) [RHEA:15805]
  (7R,8S)-8-amino-7-(carboxyamino)nonanoate + ATP = (4R,5S)-dethiobiotin + ADP + phosphate + H(+) [RHEA:63684]
Step 2 of 2: biotin synthase (EC 2.8.1.6). Genes: bioB (SAMN05421813_12356, A0A1G9W4C7)
  (4R,5S)-dethiobiotin + (sulfur carrier)-SH + 2 reduced [2Fe-2S]-[ferredoxin] + 2 S-adenosyl-L-methionine = (sulfur carrier)-H + biotin + 2 5'-deoxyadenosine + 2 L-methionine + 2 oxidized [2Fe-2S]-[ferredoxin] [RHEA:22060]
